Organism: Kribbella kalugense. Proteins placed by automatic annotation (unreviewed entries).

Sub-pathway: 2-oxobutanoate from L-threonine
Step 1 of 1: threonine ammonia-lyase (EC 4.3.1.19). Genes: ilvA (EV650_4996, A0A4R7ZSJ0)
  L-threonine = 2-oxobutanoate + NH4(+) [RHEA:22108]

Sub-pathway: 2-oxobutanoate from pyruvate
Step 1 of 3: (R)-citramalate synthase (EC 2.3.3.21). Genes: EV650_7890 (A0A4V3G687)
  pyruvate + acetyl-CoA + H2O = (3R)-citramalate + CoA + H(+) [RHEA:19045]

Sub-pathway: L-isoleucine from 2-oxobutanoate
Step 1 of 4: acetolactate synthase (EC 2.2.1.6). Genes: EV650_7879 (A0A4R7ZA11), EV650_7880 (A0A4V6Q892)
  2 pyruvate + H(+) = (2S)-2-acetolactate + CO2 [RHEA:25249]
Step 2 of 4: ketol-acid reductoisomerase (NADP(+)) (EC 1.1.1.86); ketol-acid reductoisomerase [NAD(P)(+)] (EC 1.1.1.383). Genes: ilvC (EV650_7881, A0A4R7ZBE2)
  (2R)-2,3-dihydroxy-3-methylbutanoate + NADP(+) = (2S)-2-acetolactate + NADPH + H(+) [RHEA:22068]
  (2R,3R)-2,3-dihydroxy-3-methylpentanoate + NADP(+) = (S)-2-ethyl-2-hydroxy-3-oxobutanoate + NADPH + H(+) [RHEA:13493]
Step 3 of 4: dihydroxy-acid dehydratase (EC 4.2.1.9). Genes: ilvD (EV650_7877, A0A4R7ZDK7), ilvD (EV650_2123, A0A4R8A136)
  (2R,3R)-2,3-dihydroxy-3-methylpentanoate = (S)-3-methyl-2-oxopentanoate + H2O [RHEA:27694]
  (2R)-2,3-dihydroxy-3-methylbutanoate = 3-methyl-2-oxobutanoate + H2O [RHEA:24809]
Step 4 of 4: branched-chain-amino-acid transaminase (EC 2.6.1.42). Genes: EV650_7887 (A0A4R7ZDL6), EV650_6077 (A0A4R7ZNM0)
  L-valine + 2-oxoglutarate = 3-methyl-2-oxobutanoate + L-glutamate [RHEA:24813]
  L-isoleucine + 2-oxoglutarate = (S)-3-methyl-2-oxopentanoate + L-glutamate [RHEA:24801]
  L-leucine + 2-oxoglutarate = 4-methyl-2-oxopentanoate + L-glutamate [RHEA:18321]

Not placed at a step:
Other members. Genes: EV650_3611 (A0A4R7ZP18)

Pathway: L-isoleucine biosynthesis (amino-acid biosynthesis) in Kribbella kalugense.
